Organism: Rhizobium johnstonii 3841, genome GCF_000009265.1 (Alphaproteobacteria); 3 of 5 orthologous groups of one pathway present.

- XapA, Purine nucleoside phosphorylase (COG0005; EC 2.4.2.1): RL_RS01065 (WP_011650013.1, 266 aa)
  (1) a purine D-ribonucleoside + phosphate = a purine nucleobase + alpha-D-ribose 1-phosphate. (2) a purine 2'-deoxy-D-ribonucleoside + phosphate = a purine nucleobase + 2-deoxy-alpha-D-ribose 1-phosphate
- Apt, Adenine/guanine phosphoribosyltransferases (COG0503; EC 2.4.2.7): RL_RS10120 (WP_011651569.1, 164 aa), RL_RS17935 (WP_011652960.1, 180 aa), RL_RS19980 (WP_011653305.1, 232 aa)
  AMP + diphosphate = 5-phospho-alpha-D-ribose 1-diphosphate + adenine
- HptA, Hypoxanthine-guanine phosphoribosyltransferase (COG0634; EC 2.4.2.8): RL_RS22320 (WP_003567049.1, 180 aa)
  IMP + diphosphate = hypoxanthine + 5-phospho-alpha-D-ribose 1-diphosphate
Not found in this genome: DeoD (COG0813), Hpt1 (COG2236)

Pathway or system: Purine salvage.
